Peptidyl-diphthamide biosynthesis in Tuber melanosporum Mel28

Class: Protein modification. Proteins placed by automatic annotation (unreviewed entries).

Member: 2-(3-amino-3-carboxypropyl)histidine synthase (EC 2.5.1.108). Genes: GSTUM_00001067001 (D5GDL2)
  L-histidyl-[translation elongation factor 2] + S-adenosyl-L-methionine = 2-[(3S)-amino-3-carboxypropyl]-L-histidyl-[translation elongation factor 2] + S-methyl-5'-thioadenosine + H(+) [RHEA:36783]
Member: diphthine methyl ester synthase (EC 2.1.1.314). Genes: GSTUM_00008315001 (D5GI74)
  2-[(3S)-amino-3-carboxypropyl]-L-histidyl-[translation elongation factor 2] + 4 S-adenosyl-L-methionine = diphthine methyl ester-[translation elongation factor 2] + 4 S-adenosyl-L-homocysteine + 3 H(+) [RHEA:42652]
Member. Genes: GSTUM_00000154001 (D5G4Y4)
  [3Fe-4S](1+)-[protein] + Fe(2+)-[Dph3] = [3Fe-4S](0)-[protein] + Fe(3+)-[Dph3] [RHEA:71235]
  2 [3Fe-4S](0)-[protein] + 2 Fe(2+)-[Dph3] + NADH = 2 [4Fe-4S](1+)-[protein] + 2 [Dph3] + NAD(+) + H(+) [RHEA:71239]
Other members. Genes: GSTUM_00007989001 (D5GHQ1)
